# Cell wall organisation > cellulose > cellulose synthase complex (CSC) > CSC trafficking > G-protein-coupled receptor-like regulator (7TM)

Organism: Marchantia polymorpha
Source: MapMan bin assignment (MapMan store resource 538)

Genes assigned to this bin (1):
- mapoly0114s0018

Identifier: 21.1.1.3.3
Parent bin: Cell wall organisation > cellulose > cellulose synthase complex (CSC) > CSC trafficking
